Gluconeogenesis in Candidatus Viadribacter manganicus

Class: Carbohydrate biosynthesis. Proteins placed by automatic annotation (unreviewed entries).

Member: phosphoenolpyruvate carboxykinase (GTP) (EC 4.1.1.32). Genes: pckG (ATE48_10530, A0A1B1AN83)
  oxaloacetate + GTP = phosphoenolpyruvate + GDP + CO2 [RHEA:10388]
Member: glucose-6-phosphate isomerase (EC 5.3.1.9). Genes: pgi (ATE48_13440, A0A1B1AJU4)
  alpha-D-glucose 6-phosphate = beta-D-fructose 6-phosphate [RHEA:11816]
Member: triose-phosphate isomerase (EC 5.3.1.1). Genes: tpiA (ATE48_00655, A0A1B1AD98)
  D-glyceraldehyde 3-phosphate = dihydroxyacetone phosphate [RHEA:18585]
